A KEGG organism pathway
Organism: Providencia zhejiangensis (Prokaryotes > Bacteria > Enterobacteria > Providencia)
Genes are placed on KEGG's reference pathway by orthology. The organism may not use every step.
Only part of this genome's gene assignments is listed here.

Reactions:
- Phosphonoacetaldehyde => Acetaldehyde. Phosphonoacetaldehyde + H2O <=> Acetaldehyde + Orthophosphate (R00747, EC 3.11.1.1). Catalysed by phosphonoacetaldehyde hydrolase: phnX (ACE2AM_17370).
- 2-Aminoethylphosphonate => Phosphonoacetaldehyde. 2-Aminoethylphosphonate + Pyruvate <=> Phosphonoacetaldehyde + L-Alanine (R04152, EC 2.6.1.37). Catalysed by 2-aminoethylphosphonate-pyruvate transaminase: phnW (ACE2AM_17375).

This pathway is Phosphonate and phosphinate metabolism - Providencia zhejiangensis.
KEGG pathway pzn00440
Class: Metabolism > Metabolism of other amino acids

Natural products containing carbon-phosphorous bonds, so-called C-P compounds, are derivatives of phosphonate and phosphinate with substitution of alkyl group for hydrogen of phosphorus-hydrogen bonds. C-P compounds have been found in many organisms, but only protists and bacteria, mostly Actinobacteria, have biosynthetic capacity. A common reaction in the biosynthetic pathway is C-P bond forming reaction from phosphoenolpyruvate (PEP) to phosphonopyruvate (PnPy) catalyzed by PEP phosphomutase. 2-Aminoethylphosphonate (AEP) is the most abundant C-P compound in the natural world. AEP derivatives include phosphonoprotein, phosphonoglycan, and phosphonolipid. Other known C-P compounds are bioactive substances used in medicine (antibiotics) and agriculture (herbicide) such as fosfomycin, FR-33289, rhizocticin, and bialaphos.
